DNA replication in Herminiimonas fonticola

Class: Genetic information processing. Proteins placed by automatic annotation (unreviewed entries).

Member: ribonucleoside-diphosphate reductase (EC 1.17.4.1). Genes: EV677_0817 (A0A4R6GJ11), EV677_0818 (A0A4R6GJE2)
  a 2'-deoxyribonucleoside 5'-diphosphate + [thioredoxin]-disulfide + H2O = a ribonucleoside 5'-diphosphate + [thioredoxin]-dithiol [RHEA:23252]
